Organism: Oceanicola granulosus HTCC2516. Proteins placed by automatic annotation (unreviewed entries).

Sub-pathway: AMP from ADP
Step 1 of 1: adenylate kinase (EC 2.7.4.3). Genes: adk (OG2516_08361, Q2CBK8)
  AMP + ATP = 2 ADP [RHEA:12973]

Pathway: AMP biosynthesis via salvage pathway (purine metabolism) in Oceanicola granulosus HTCC2516.
